Organism: Cucumis sativus L.
Source: MapMan bin assignment (PLAZA 5.0)

Genes assigned to this bin (1):
- CsaV3_3G025000

MapMan bin: Photosynthesis > photophosphorylation > photosystem I > PS-I complex > component PsaH
Identifier: 1.1.4.2.8
Parent bin: Photosynthesis > photophosphorylation > photosystem I > PS-I complex
